Organism: Parazoarcus communis SWub3 = DSM 12120. Proteins placed by automatic annotation (unreviewed entries).

Other members. Genes: DNK49_11115 (A0A323UWQ1), mauD (DNK49_11110, A0A323UYA6)

Pathway: methylamine degradation (one-carbon metabolism) in Parazoarcus communis SWub3 = DSM 12120.
